Central Metabolism in Lactobacillus collinoides DSM 20515 JCM 1123
Subsystem of EMBL GEMs Lactobacillus collinoides DSM 20515 JCM 1123, a genome-scale metabolic model of Lactobacillus collinoides DSM 20515 JCM 1123. It holds 3 reactions and 4 genes.
The model file names no subsystems; reactions are grouped by the subsystem or pathway that their identifiers have in BiGG, VMH, KEGG or MetaCyc, so a group may be only a fragment of its pathway.

1. 1,3-propanediol dehydrogenase (13PPDH), EC 1.1.1.202
   H+ + Nicotinamide adenine dinucleotide - reduced + 3-Hydroxypropanal ⇌ Nicotinamide adenine dinucleotide + 1,3-Propanediol  (cytosol)
   Genes: WP_056995977.1 or WP_056996066.1

2. Inositol 2-dehydrogenase (INS2D), EC 1.1.1.18
   Myo-Inositol + Nicotinamide adenine dinucleotide → H+ + Nicotinamide adenine dinucleotide - reduced + 2-Inosose  (cytosol)
   Genes: WP_054759488.1

3. Pyruvate,phosphate dikinase. (PPDK), EC 2.7.9.1
   ATP + Phosphate + Pyruvate → AMP + H+ + Phosphoenolpyruvate + Diphosphate  (cytosol)
   Genes: WP_054762086.1

Genes: WP_056995977.1, WP_056996066.1, WP_054759488.1, WP_054762086.1